Pyridoxal phosphate biosynthesis in Saccharospirillum mangrovi HK-33

Genome GCF_003367315.1 (Gammaproteobacteria); 5 of 8 orthologous groups present.

- PdxB, 4-phosphoerythronate dehydrogenase (COG1052; EC 1.1.1.290): DW349_RS06745 (WP_108124695.1, 311 aa), DW349_RS07590 (WP_108124538.1, 330 aa)
  4-phospho-D-erythronate + NAD(+) = (R)-3-hydroxy-2-oxo-4-phosphooxybutanoate + NADH + H(+)
- dxs, Deoxyxylulose-5-phosphate synthase (COG1154; EC 2.2.1.7): DW349_RS04600 (WP_108126034.1, 627 aa)
  D-glyceraldehyde 3-phosphate + pyruvate + H(+) = 1-deoxy-D-xylulose 5-phosphate + CO2
- pdxA, 4-hydroxy-L-threonine phosphate dehydrogenase PdxA (COG1995; EC 1.1.1.262): DW349_RS13500 (WP_240316943.1, 334 aa)
  4-(phosphooxy)-L-threonine + NAD(+) = 3-amino-2-oxopropyl phosphate + CO2 + NADH
- pdxJ, Pyridoxine 5'-phosphate synthase PdxJ (COG0854; EC 2.6.99.2): DW349_RS06925 (WP_108124662.1, 244 aa)
  3-amino-2-oxopropyl phosphate + 1-deoxy-D-xylulose 5-phosphate = pyridoxine 5'-phosphate + phosphate + 2 H2O + H(+)
- pdxH, Pyridoxine/pyridoxamine 5'-phosphate oxidase (COG0259; EC 1.4.3.5): DW349_RS00340 (WP_108125698.1, 213 aa)
  (1) pyridoxamine 5'-phosphate + O2 + H2O = pyridoxal 5'-phosphate + H2O2 + NH4(+). (2) pyridoxine 5'-phosphate + O2 = pyridoxal 5'-phosphate + H2O2
Not found in this genome: pdxK (COG2240), SNZ1 (COG0214), SNZ2 (COG0311)
